MapMan bin: Protein modification > lipidation > glycophosphatidylinositol (GPI) anchor addition > GPI transamidase complex > component PIG-K
Species: Zoysia japonica ssp. nagirizaki
Database: MapMan bin assignment (PLAZA 5.0)
Identifier: 18.3.4.2.1
Parent bin: Protein modification > lipidation > glycophosphatidylinositol (GPI) anchor addition > GPI transamidase complex

Genes assigned to this bin (1):
- Zjn_sc00047.1.g02930.1.sm.mkhc
